# Valine, leucine and isoleucine biosynthesis - Diprion similis
KEGG pathway dsm00290
Organism: Diprion similis (Eukaryotes > Animals > Insects > Hymenoptera)
Derived from the reference map by orthology, which does not show that the pathway is active here.
Class: Metabolism > Amino acid metabolism

Reactions
3-Methyl-2-oxobutanoic acid => L-Valine. L-Valine + 2-Oxoglutarate <=> 3-Methyl-2-oxobutanoic acid + L-Glutamate (R01214, EC 2.6.1.42). Catalysed by branched-chain amino acid aminotransferase: Bcat (124412668).
(S)-3-Methyl-2-oxopentanoic acid => L-Isoleucine. L-Isoleucine + 2-Oxoglutarate <=> (S)-3-Methyl-2-oxopentanoic acid + L-Glutamate (R02199, EC 2.6.1.42). Catalysed by branched-chain amino acid aminotransferase: Bcat.
L-Threonine => 2-Oxobutanoate. L-Threonine <=> 2-Oxobutanoate + Ammonia (R00996, EC 4.3.1.19). Catalysed by threonine dehydratase: Srr (124408096).
L-Leucine <=> 4-Methyl-2-oxopentanoate. L-Leucine + 2-Oxoglutarate <=> 4-Methyl-2-oxopentanoate + L-Glutamate (R01090, EC 2.6.1.42). Catalysed by branched-chain amino acid aminotransferase: Bcat.
